A KEGG organism pathway
Organism: Galendromus occidentalis (western predatory mite) (Eukaryotes > Animals > other Arthropods > Chelicerates)
Derived from the reference map by orthology, which does not show that the pathway is active here.

Reaction sequence 1
Step 1: D-Mannose => D-Mannose 6-phosphate. ATP + D-Mannose <=> ADP + D-Mannose 6-phosphate (R01326, EC 2.7.1.1). Catalysed by hexokinase: Hex-A (100907764).
Step 2: D-Mannose 6-phosphate <=> D-Mannose 1-phosphate (R01818, EC 5.4.2.8). Catalysed by phosphomannomutase: Pmm2 (100898196).
Step 3: D-Mannose 1-phosphate => GDP-mannose. GTP + D-Mannose 1-phosphate <=> Diphosphate + GDP-mannose (R00885, EC 2.7.7.13). Catalysed by mannose-1-phosphate guanylyltransferase: Gmppa (100902644), Gmppb (100904442).

Reaction sequence 2
Step 1: GDP-mannose => GDP-4-dehydro-6-deoxy-D-mannose. GDP-mannose <=> GDP-4-dehydro-6-deoxy-D-mannose + H2O (R00888, EC 4.2.1.47). Catalysed by GDPmannose 4,6-dehydratase: Gmd (100899925).
Step 2: GDP-4-dehydro-6-deoxy-D-mannose => GDP-L-fucose. GDP-L-fucose + NADP+ <=> GDP-4-dehydro-6-deoxy-D-mannose + NADPH + H+ (R05692, EC 1.1.1.271). Catalysed by GDP-L-fucose synthase: Gmer (100907691).

Further reactions
- D-Fructose => D-Fructose 6-phosphate. ATP + D-Fructose <=> ADP + D-Fructose 6-phosphate (R00760, EC 2.7.1.1). Catalysed by hexokinase: Hex-A.
- D-Fructose 6-phosphate => D-Fructose 1,6-bisphosphate. ATP + D-Fructose 6-phosphate <=> ADP + D-Fructose 1,6-bisphosphate (R00756, EC 2.7.1.11). Catalysed by 6-phosphofructokinase 1: Pfk (100905847).
- D-Fructose 1,6-bisphosphate => D-Fructose 6-phosphate. D-Fructose 1,6-bisphosphate + H2O <=> D-Fructose 6-phosphate + Orthophosphate (R00762, EC 3.1.3.11). Catalysed by fructose-1,6-bisphosphatase I: fbp (100908315).
- D-Fructose 1,6-bisphosphate <=> D-Glyceraldehyde 3-phosphate. D-Fructose 1,6-bisphosphate <=> Glycerone phosphate + D-Glyceraldehyde 3-phosphate (R01068, EC 4.1.2.13). Catalysed by fructose-bisphosphate aldolase, class I: Ald1 (100899872).
- D-Glyceraldehyde 3-phosphate <=> Glycerone phosphate (R01015, EC 5.3.1.1). Catalysed by triosephosphate isomerase (TIM): Tpi (100898322).
- beta-D-Fructose 2,6-bisphosphate => D-Fructose 6-phosphate. beta-D-Fructose 2,6-bisphosphate + H2O <=> D-Fructose 6-phosphate + Orthophosphate (R00763, EC 3.1.3.46). Catalysed by 6-phosphofructo-2-kinase / fructose-2,6-biphosphatase 2: 100901054, 100905562.
- D-Fructose 1-phosphate <=> Glycerone phosphate + D-Glyceraldehyde (R02568, EC 4.1.2.13). Catalysed by fructose-bisphosphate aldolase, class I: Ald1.
- D-Glyceraldehyde => D-Glyceraldehyde 3-phosphate. ATP + D-Glyceraldehyde <=> ADP + D-Glyceraldehyde 3-phosphate (R01059, EC 2.7.1.28). Catalysed by triose/dihydroxyacetone kinase / FAD-AMP lyase (cyclizing): 100907154.
- D-Sorbitol <=> D-Fructose. D-Sorbitol + NAD+ <=> D-Fructose + NADH + H+ (R00875, EC 1.1.1.14). Catalysed by L-iditol 2-dehydrogenase: 100900361, 100900706.
- D-Sorbitol <=> alpha-D-Glucose. D-Sorbitol + NADP+ <=> alpha-D-Glucose + NADPH + H+ (R01787, EC 1.1.1.21). Catalysed by aldehyde reductase: 100899538, 100903461, 100903838, 100904229.
- L-Fucose 1-phosphate <=> GDP-L-fucose. GTP + L-Fucose 1-phosphate <=> Diphosphate + GDP-L-fucose (R01951, EC 2.7.7.30). Catalysed by fucose-1-phosphate guanylyltransferase: 100898977.
- Mannitol <=> D-Fructose. Mannitol + NAD+ <=> D-Fructose + NADH + H+ (R00868, EC 1.1.1.67). Catalysed by mannitol 2-dehydrogenase: 100900188.

Name of this pathway: Fructose and mannose metabolism - Galendromus occidentalis (western predatory mite)
KEGG pathway goe00051
Class: Metabolism > Carbohydrate metabolism

Modules complete in this genome
- GDP-L-Fuc biosynthesis, GDP-Man => GDP-L-Fuc (M01016)
- GDP-Man biosynthesis, Man => GDP-Man (M01015)
